# Dhx58
Organism: Rattus norvegicus (translated from human by orthology)
Identifier: D3ZD46

Regulation collected from pathway and interaction resources:
- Binding partners, no direction known: Ap2b1 [HPRD, SPIKE; PMID 16189514]; App [HINT, InnateDB; PMID 21244100, 21832049]